EMBL GEMs Pediococcus ethanolidurans DSM 22301: Cysteine Metabolism
Organism: Pediococcus ethanolidurans DSM 22301
9 reactions and 9 genes.
The model file names no subsystems; reactions are grouped by the subsystem or pathway that their identifiers have in BiGG, VMH, KEGG or MetaCyc, so a group may be only a fragment of its pathway.

reaction | equation | compartment | EC | gene rule | PMID
Alanyl aminopeptidase (cys-gly) | Cys-Gly + H2O => L-Cysteine + Glycine | cytosol | 3.4.13.18 | WP_057805061.1 or WP_057806883.1 | -
Cysteine synthase  Thiosulfate | O-Acetyl-L-serine + Reduced thioredoxin + Thiosulfate <=> Acetate + L-Cysteine + H+ + Sulfite + Oxidized thioredoxin | cytosol | 2.5.1.47, 2.5.1.49, 4.2.99.8 | - | -
Cysteine Desulfhydrase | L-Cysteine + H2O => Hydrogen sulfide + Ammonium + Pyruvate | cytosol | 4.4.1.8 | WP_057807891.1 | -
Sulfate adenyltransferase | ATP + GTP + H2O + Sulfate => Adenosine 5'-phosphosulfate + GDP + Phosphate + Diphosphate | cytosol | 2.7.7.4 | tuf [WP_057808055_1] | -
Adenylyl-sulfate kinase | Adenosine 5'-phosphosulfate + ATP => ADP + H+ + 3'-Phosphoadenylyl sulfate | cytosol | 2.7.1.25 | WP_057806471.1 or WP_057807705.1 | -
Phosphoadenylyl-sulfate reductase (thioredoxin) | 3'-Phosphoadenylyl sulfate + Reduced thioredoxin => 2 H+ + Adenosine 3',5'-bisphosphate + Sulfite + Oxidized thioredoxin | cytosol | 1.8.4.8 | WP_057805881.1 | -
3',5'-bisphosphate nucleotidase | H2O + Adenosine 3',5'-bisphosphate => AMP + Phosphate | cytosol | 3.1.3.7 | - | -
Serine O-acetyltransferase | Acetyl-CoA + L-Serine <=> O-Acetyl-L-serine + CoA | cytosol | 2.3.1.30 | AB3219_RS01245 [WP_057806579_1] | -
O-acetyl-L-serine sulfhydrylase | O-Acetyl-L-serine + Thiosulfate => Acetate + S-Sulfo-L-cysteine | cytosol | 2.5.1.47 | rho [WP_057807630_1] | -

Genes: WP_057806471.1, WP_057807705.1, WP_057805061.1, WP_057806883.1, WP_057807891.1, WP_057805881.1, tuf, AB3219_RS01245, rho